Organism: Rattus norvegicus (translated from human by orthology)

Regulation collected from pathway and interaction resources:
1. Ripk3 activates [this gene product] [PhosphoSite, SIGNOR; PMID 29358703]
2. Signalling regulators without a cited paper, each acts on [this gene product]: Bckdk [PhosphoPoint]
3. Transcription factors without a cited paper, each induces transcription of [this gene product]: A6JL60 [TFactS]; Ets1 [PAZAR, TFactS, DoRothEA confidence D]
4. Binding partners, no direction known: A0A8I6AIK0 [Cui2007, Wang]; A0A8I6AIZ9 [Cui2007, Wang]; Dbt [Cui2007, HINT, Wang; PMID 21543315, 33961781]; [this gene product] [HINT, HPRD; PMID 15946682, 16263718, 16442803, 21543315, 29908278, 31334547, 37446004, 15576032]; ENSRNOG00000066746 [Cui2007, Wang]; Mir100hgl [Cui2007, Wang]; Ogdh [HINT, HPRD; PMID 33961781, 9727038]; Pdhx [DIP, HINT, HPRD, HuRI, IntAct, Lit-BM-17, SPIKE; PMID 16442803, 16263718, 33961781, 32296183, 26186194, 17145710]; Yap1 [KEGG]

Target: Dld
Identifier: A0A8I6GBX4